Pathway: Cytoskeleton in muscle cells - Methanolobus psychrophilus
KEGG pathway mpy04820
Organism: Methanolobus psychrophilus (Prokaryotes > Archaea > Methanobacteriota > Methanolobus)
The steps and any description are KEGG's general ones. This genome's genes are matched to them by orthology.
Class: Cellular Processes > Cell motility

[Genes]
Mpsy_0778: sodium/potassium-transporting ATPase, alpha subunit [K01539; EC 7.2.2.13]
eno (Mpsy_1274): phosphopyruvate hydratase [K01689; EC 4.2.1.11]
